Protein lipoylation via exogenous pathway in Aspergillus brasiliensis CBS 101740

Class: Protein modification. Proteins placed by automatic annotation (unreviewed entries).

Other members. Genes: ASPBRDRAFT_128779 (A0A1L9UGG3)
